Amino sugar and nucleotide sugar metabolism in Actinoplanes sp. N902-109
Subsystem of KBase model GCF_000389965.1, a genome-scale metabolic model of Actinoplanes sp. N902-109. It holds 13 reactions and 35 genes.
The model file names no subsystems; reactions are grouped by the subsystem or pathway that their identifiers have in BiGG, VMH, KEGG or MetaCyc, so a group may be only a fragment of its pathway.

1. N-Acetyl-D-glucosamine-6-phosphate amidohydrolase (rxn01484_c0), EC 3.5.1.25
   H2O + N-Acetyl-D-glucosamine 6-phosphate ⇌ Acetate + D-Glucosamine phosphate  (cytosol)
   Genes: L083_RS37855

2. D-glucosamine-6-phosphate aminohydrolase (ketol isomerizing) (rxn00552_c0), EC 3.5.99.6
   H2O + D-Glucosamine phosphate → NH3 + D-fructose-6-phosphate  (cytosol)
   Genes: L083_RS37845 and L083_RS35015 and L083_RS21945

3. D-Glucosamine 1-phosphate 1,6-phosphomutase (rxn01485_c0), EC 5.4.2.10
   D-Glucosamine1-phosphate ⇌ D-Glucosamine phosphate  (cytosol)
   Genes: L083_RS04810

4. UDP-N-acetylmuramate:NADP+ oxidoreductase (rxn02285_c0), EC 1.1.1.158, 1.3.1.98
   NADP + UDP-MurNAc ⇌ NADPH + H+ + UDP-N-acetylglucosamine enolpyruvate  (cytosol)
   Genes: L083_RS37510

5. Phosphoenolpyruvate:UDP-N-acetyl-D-glucosamine 1-carboxyvinyl-transferase (rxn00461_c0), EC 2.5.1.7
   UDP-N-acetylglucosamine + Phosphoenolpyruvate ⇌ Phosphate + UDP-N-acetylglucosamine enolpyruvate  (cytosol)
   Genes: L083_RS09310 and L083_RS34200

6. chitobiose N-acetylglucosaminohydrolase (rxn00016_c0), EC 3.2.1.52
   H2O + Chitobiose → 2 N-Acetyl-D-glucosamine  (cytosol)
   Genes: L083_RS34040 and L083_RS06720 and L083_RS29485 and L083_RS31750 and L083_RS13415 and L083_RS08660 and L083_RS23730 and L083_RS38425

7. N-acetyl-D-glucosamine 2-epimerase (rxn00897_c0), EC 2.7.1.59, 5.1.3.8
   N-Acetyl-D-glucosamine ⇌ N-Acetyl-D-mannosamine  (cytosol)
   Genes: L083_RS20025

8. phosphoenolpyruvate:N-acetyl-D-mannosamine C-(1-carboxyvinyl)transferase (phosphate-hydrolysing, 2-carboxy-2-oxoethyl-forming) (rxn01316_c0), EC 2.5.1.56, 4.1.3.19
   H2O + Phosphoenolpyruvate + N-Acetyl-D-mannosamine → Phosphate + Neu5Ac  (cytosol)
   Genes: L083_RS03090

9. Acetyl-CoA:D-glucosamine-1-phosphate N-acetyltransferase (rxn03638_c0), EC 2.3.1.157
   Acetyl-CoA + D-Glucosamine1-phosphate → CoA + H+ + N-Acetyl-D-glucosamine1-phosphate  (cytosol)
   Genes: L083_RS36600

10. UTP:N-acetyl-alpha-D-glucosamine-1-phosphate uridylyltransferase (rxn00293_c0), EC 2.7.7.23
   UTP + N-Acetyl-D-glucosamine1-phosphate ⇌ PPi + UDP-N-acetylglucosamine  (cytosol)
   Genes: L083_RS36600

11. UDP-N-acetyl-D-glucosamine 2-epimerase (rxn00292_c0), EC 3.2.1.183, 5.1.3.14
   H2O + UDP-N-acetylglucosamine → UDP + N-Acetyl-D-mannosamine  (cytosol)
   Genes: L083_RS38790

12. UDP-N-acetyl-D-glucosamine 4-epimerase (rxn00295_c0), EC 5.1.3.2, 5.1.3.7
   UDP-N-acetylglucosamine ⇌ UDP-N-acetyl-D-galactosamine  (cytosol)
   Genes: L083_RS21805 and L083_RS16330 and L083_RS40355 and L083_RS23400 and L083_RS25635 and L083_RS21890 and L083_RS06535 and L083_RS08675 and L083_RS01445 and L083_RS25620 and L083_RS13705 and L083_RS36550 and L083_RS15650 and L083_RS13825 and L083_RS31985

13. UDP-N-acetyl-D-glucosamine 2-epimerase (rxn00297_c0), EC 5.1.3.14
   UDP-N-acetylglucosamine ⇌ UDP-N-acetyl-D-mannosamine  (cytosol)
   Genes: L083_RS38790

Genes: L083_RS38790, L083_RS21805, L083_RS16330, L083_RS40355, L083_RS23400, L083_RS25635, L083_RS21890, L083_RS06535, L083_RS08675, L083_RS01445, L083_RS25620, L083_RS13705, L083_RS36550, L083_RS15650, L083_RS13825, L083_RS31985, L083_RS37855, L083_RS03090, L083_RS37845, L083_RS35015, L083_RS21945, L083_RS37510, L083_RS09310, L083_RS34200, L083_RS34040, L083_RS06720, L083_RS29485, L083_RS31750, L083_RS13415, L083_RS08660, L083_RS23730, L083_RS38425, L083_RS36600, L083_RS20025, L083_RS04810